Guanine degradation in Pandoraea captiosa

Class: Purine metabolism. Proteins placed by automatic annotation (unreviewed entries).

Sub-pathway: xanthine from guanine
Step 1 of 1: guanine deaminase (EC 3.5.4.3). Genes: PCA31118_04648 (A0A5E5AN55)
  guanine + H2O + H(+) = xanthine + NH4(+) [RHEA:14665]
